Lipoprotein biosynthesis (signal peptide cleavage) in Gluconobacter oxydans 621H

Class: Protein modification. Proteins placed by automatic annotation (unreviewed entries).

Other members. Genes: lspA (GOX1250, Q5FRI5)
